BGIOSGA022463 targets (part 4 of 8)
Oryza sativa Indica Group, PlantRegMap

Method: promoter scan with the factor's binding motif, no further support

Genes with the motif in their promoter, continued:
BGIOSGA009614, BGIOSGA031021, BGIOSGA013040, BGIOSGA007593, BGIOSGA031431, BGIOSGA019668, BGIOSGA012454, BGIOSGA025142, BGIOSGA020407, BGIOSGA017305, BGIOSGA023297, BGIOSGA036904, BGIOSGA028771, BGIOSGA006595, BGIOSGA017357, BGIOSGA033252, BGIOSGA036394, BGIOSGA029689, BGIOSGA014845, BGIOSGA012784, BGIOSGA002803, BGIOSGA022276, BGIOSGA012234, BGIOSGA034255, BGIOSGA002686,
BGIOSGA037742, BGIOSGA007662, BGIOSGA023918, BGIOSGA005889, BGIOSGA039879, BGIOSGA022968, BGIOSGA003478, BGIOSGA005181, BGIOSGA032515, BGIOSGA018850, BGIOSGA039874, BGIOSGA031650, BGIOSGA017738, BGIOSGA017232, BGIOSGA025977, BGIOSGA001761, BGIOSGA015176, BGIOSGA023308, BGIOSGA010965, BGIOSGA017355, BGIOSGA032908, BGIOSGA025989, BGIOSGA040705, BGIOSGA027742, BGIOSGA036447,
BGIOSGA013764, BGIOSGA006972, BGIOSGA015991, BGIOSGA013814, BGIOSGA018821, BGIOSGA017826, BGIOSGA005985, BGIOSGA030909, BGIOSGA023511, BGIOSGA023860, BGIOSGA002871, BGIOSGA027018, BGIOSGA020408, BGIOSGA015395, BGIOSGA028980, BGIOSGA003352, BGIOSGA021018, BGIOSGA008914, BGIOSGA024934, BGIOSGA007011, BGIOSGA037656, BGIOSGA022117, BGIOSGA037389, BGIOSGA005018, BGIOSGA033603,
BGIOSGA011331, BGIOSGA020284, BGIOSGA031074, BGIOSGA019230, BGIOSGA000868, BGIOSGA016474, BGIOSGA013823, BGIOSGA003383, BGIOSGA005858, BGIOSGA020724, BGIOSGA034354, BGIOSGA016197, BGIOSGA037871, BGIOSGA006631, BGIOSGA004830, BGIOSGA021895, BGIOSGA023607, BGIOSGA030690, BGIOSGA023862, BGIOSGA028674, BGIOSGA026799, BGIOSGA000052, BGIOSGA021208, BGIOSGA007217, BGIOSGA035004,
BGIOSGA009511, BGIOSGA037724, BGIOSGA023325, BGIOSGA018801, BGIOSGA032130, BGIOSGA005476, BGIOSGA007903, BGIOSGA005126, BGIOSGA002372, BGIOSGA033195, BGIOSGA011166, BGIOSGA003043, BGIOSGA021342, BGIOSGA033279, BGIOSGA011059, BGIOSGA037831, BGIOSGA030665, BGIOSGA003322, BGIOSGA033480, BGIOSGA028855, BGIOSGA012078, BGIOSGA006013, BGIOSGA022936, BGIOSGA029014, BGIOSGA000244,
BGIOSGA025322, BGIOSGA015305, BGIOSGA030742, BGIOSGA019588, BGIOSGA030541, BGIOSGA012788, BGIOSGA036736, BGIOSGA033165, BGIOSGA036512, BGIOSGA010983, BGIOSGA007398, BGIOSGA033302, BGIOSGA020478, BGIOSGA005393, BGIOSGA021486, BGIOSGA007919, BGIOSGA005164, BGIOSGA028416, BGIOSGA002553, BGIOSGA040575, BGIOSGA013673, BGIOSGA005160, BGIOSGA022547, BGIOSGA015244, BGIOSGA015259,
BGIOSGA012655, BGIOSGA004783, BGIOSGA027777, BGIOSGA003549, BGIOSGA010686, BGIOSGA007504, BGIOSGA017859, BGIOSGA010988, BGIOSGA019499, BGIOSGA037856, BGIOSGA018708, BGIOSGA002461, BGIOSGA036342, BGIOSGA006940, BGIOSGA000230, BGIOSGA001921, BGIOSGA029292, BGIOSGA019534, BGIOSGA019863, BGIOSGA034773, BGIOSGA009897, BGIOSGA016934, BGIOSGA018940, BGIOSGA016387, BGIOSGA021278,
BGIOSGA035339, BGIOSGA022409, BGIOSGA031325, BGIOSGA002255, BGIOSGA033308, BGIOSGA021110, BGIOSGA035879, BGIOSGA015365, BGIOSGA008154, BGIOSGA007091, BGIOSGA037726, BGIOSGA026096, BGIOSGA034984, BGIOSGA019895, BGIOSGA039182, BGIOSGA013939, BGIOSGA016289, BGIOSGA033563, BGIOSGA033360, BGIOSGA027393, BGIOSGA012649, BGIOSGA026816, BGIOSGA040480, BGIOSGA032635, BGIOSGA005727,
BGIOSGA033612, BGIOSGA031483, BGIOSGA001422, BGIOSGA037597, BGIOSGA031282, BGIOSGA034497, BGIOSGA032781, BGIOSGA023509, BGIOSGA029385, BGIOSGA001317, BGIOSGA029403, BGIOSGA004868, BGIOSGA017700, BGIOSGA030827, BGIOSGA021534, BGIOSGA038178, BGIOSGA007650, BGIOSGA034488, BGIOSGA020099, BGIOSGA007220, BGIOSGA031050, BGIOSGA022958, BGIOSGA014624, BGIOSGA034927, BGIOSGA031694,
BGIOSGA029867, BGIOSGA032380, BGIOSGA009662, BGIOSGA031381, BGIOSGA000312, BGIOSGA008003, BGIOSGA024388, BGIOSGA013813, BGIOSGA003503, BGIOSGA025422, BGIOSGA024364, BGIOSGA025682, BGIOSGA011089, BGIOSGA014052, BGIOSGA020543, BGIOSGA029608, BGIOSGA007095, BGIOSGA025987, BGIOSGA007264, BGIOSGA026550, BGIOSGA040280, BGIOSGA034441, BGIOSGA036123, BGIOSGA023797, BGIOSGA019281,
BGIOSGA004600, BGIOSGA001241, BGIOSGA015028, BGIOSGA027780, BGIOSGA036362, BGIOSGA002092, BGIOSGA014130, BGIOSGA024432, BGIOSGA006670, BGIOSGA028891, BGIOSGA000068, BGIOSGA032999, BGIOSGA027100, BGIOSGA012300, BGIOSGA023198, BGIOSGA036497, BGIOSGA013225, BGIOSGA000799, BGIOSGA031608, BGIOSGA030810, BGIOSGA026937, BGIOSGA004558, BGIOSGA001426, BGIOSGA039881, BGIOSGA007216,
BGIOSGA031334, BGIOSGA033374, BGIOSGA029348, BGIOSGA036009, BGIOSGA005987, BGIOSGA035676, BGIOSGA034888, BGIOSGA033772, BGIOSGA036396, BGIOSGA028313, BGIOSGA011625, BGIOSGA020261, BGIOSGA023042, BGIOSGA031206, BGIOSGA021402, BGIOSGA003873, BGIOSGA011762, BGIOSGA003608, BGIOSGA028240, BGIOSGA003551, BGIOSGA030634, BGIOSGA026533, BGIOSGA000466, BGIOSGA025232, BGIOSGA003161,
BGIOSGA020103, BGIOSGA033247, BGIOSGA003708, BGIOSGA002668, BGIOSGA016184, BGIOSGA005346, BGIOSGA029676, BGIOSGA032135, BGIOSGA038471, BGIOSGA024494, BGIOSGA018156, BGIOSGA036594, BGIOSGA023436, BGIOSGA007330, BGIOSGA006320, BGIOSGA024285, BGIOSGA023138, BGIOSGA005799, BGIOSGA015358, BGIOSGA028822, BGIOSGA037272, BGIOSGA021472, BGIOSGA001220, BGIOSGA025941, BGIOSGA005439,
BGIOSGA038581, BGIOSGA031913, BGIOSGA017779, BGIOSGA025320, BGIOSGA009437, BGIOSGA013517, BGIOSGA029238, BGIOSGA019277, BGIOSGA010733, BGIOSGA000387, BGIOSGA013722, BGIOSGA018096, BGIOSGA015467, BGIOSGA026836, BGIOSGA033210, BGIOSGA036749, BGIOSGA032413, BGIOSGA014066, BGIOSGA006946, BGIOSGA005301, BGIOSGA013770, BGIOSGA016365, BGIOSGA003989, BGIOSGA001231, BGIOSGA018846,
BGIOSGA024707, BGIOSGA008273, BGIOSGA005446, BGIOSGA027646, BGIOSGA026357, BGIOSGA026445, BGIOSGA038633, BGIOSGA006134, BGIOSGA006614, BGIOSGA016254, BGIOSGA009619, BGIOSGA030880, BGIOSGA019082, BGIOSGA028434, BGIOSGA035802, BGIOSGA001946, BGIOSGA004235, BGIOSGA013586, BGIOSGA019056, BGIOSGA008338, BGIOSGA003445, BGIOSGA013111, BGIOSGA016995, BGIOSGA033025, BGIOSGA005587,
BGIOSGA012763, BGIOSGA019451, BGIOSGA014095, BGIOSGA021603, BGIOSGA000381, BGIOSGA029341, BGIOSGA003878, BGIOSGA003896, BGIOSGA028325, BGIOSGA037351, BGIOSGA011711, BGIOSGA007925, BGIOSGA007195, BGIOSGA028706, BGIOSGA035751, BGIOSGA019708, BGIOSGA010924, BGIOSGA014471, BGIOSGA024743, BGIOSGA023255, BGIOSGA036529, BGIOSGA018075, BGIOSGA019679, BGIOSGA009727, BGIOSGA001677,
BGIOSGA037468, BGIOSGA022966, BGIOSGA030392, BGIOSGA026697, BGIOSGA033233, BGIOSGA012288, BGIOSGA014199, BGIOSGA022795, BGIOSGA000979, BGIOSGA018495, BGIOSGA003997, BGIOSGA034698, BGIOSGA016295, BGIOSGA036139, BGIOSGA004374, BGIOSGA037634, BGIOSGA036739, BGIOSGA013477, BGIOSGA019650, BGIOSGA001093, BGIOSGA027201, BGIOSGA022249, BGIOSGA017534, BGIOSGA012434, BGIOSGA026855,
BGIOSGA002910, BGIOSGA014520, BGIOSGA006993, BGIOSGA015299, BGIOSGA034216, BGIOSGA014855, BGIOSGA026728, BGIOSGA032169, BGIOSGA021833, BGIOSGA035452, BGIOSGA027878, BGIOSGA036187, BGIOSGA020249, BGIOSGA026598, BGIOSGA000810, BGIOSGA037097, BGIOSGA032002, BGIOSGA011868, BGIOSGA038064, BGIOSGA009109, BGIOSGA028530, BGIOSGA027926, BGIOSGA010467, BGIOSGA031482, BGIOSGA028300,
BGIOSGA016671, BGIOSGA003241, BGIOSGA000512, BGIOSGA027681, BGIOSGA005838, BGIOSGA028211, BGIOSGA018039, BGIOSGA023761, BGIOSGA014901, BGIOSGA026864, BGIOSGA011819, BGIOSGA008096, BGIOSGA007462, BGIOSGA014214, BGIOSGA023818, BGIOSGA017275, BGIOSGA008437, BGIOSGA003787, BGIOSGA038459, BGIOSGA012355, BGIOSGA005304, BGIOSGA007370, BGIOSGA035179, BGIOSGA030782, BGIOSGA013795,
BGIOSGA006840, BGIOSGA004937, BGIOSGA037861, BGIOSGA028826, BGIOSGA013067, BGIOSGA033387, BGIOSGA003104, BGIOSGA010249, BGIOSGA012654, BGIOSGA008843, BGIOSGA037846, BGIOSGA019540, BGIOSGA027639, BGIOSGA016590, BGIOSGA029411, BGIOSGA034025, BGIOSGA019780, BGIOSGA012305, BGIOSGA030416, BGIOSGA025984, BGIOSGA040394, BGIOSGA034031, BGIOSGA005823, BGIOSGA011311, BGIOSGA036084,
BGIOSGA007094, BGIOSGA034603, BGIOSGA030238, BGIOSGA006648, BGIOSGA019696, BGIOSGA036376, BGIOSGA029831, BGIOSGA023194, BGIOSGA008641, BGIOSGA021159, BGIOSGA001981, BGIOSGA031222, BGIOSGA019989, BGIOSGA016267, BGIOSGA015231, BGIOSGA025143, BGIOSGA020850, BGIOSGA006432, BGIOSGA039947, BGIOSGA019054, BGIOSGA040526, BGIOSGA030699, BGIOSGA008392, BGIOSGA021151, BGIOSGA016496,
BGIOSGA003047, BGIOSGA008885, BGIOSGA015055, BGIOSGA015089, BGIOSGA016388, BGIOSGA001171, BGIOSGA013520, BGIOSGA009539, BGIOSGA037431, BGIOSGA015005, BGIOSGA019292, BGIOSGA034956, BGIOSGA018560, BGIOSGA024833, BGIOSGA027925, BGIOSGA026027, BGIOSGA033418, BGIOSGA005939, BGIOSGA001966, BGIOSGA019622, BGIOSGA038124, BGIOSGA015914, BGIOSGA012112, BGIOSGA006852, BGIOSGA036499,
BGIOSGA000453, BGIOSGA022068, BGIOSGA035050, BGIOSGA028875, BGIOSGA002752, BGIOSGA019412, BGIOSGA013607, BGIOSGA023972, BGIOSGA022013, BGIOSGA031113, BGIOSGA036889, BGIOSGA005023, BGIOSGA014852, BGIOSGA019784, BGIOSGA000860, BGIOSGA028739, BGIOSGA009094, BGIOSGA023491, BGIOSGA036614, BGIOSGA012718, BGIOSGA035068, BGIOSGA031389, BGIOSGA016235, BGIOSGA026080, BGIOSGA024203,
BGIOSGA005678, BGIOSGA018947, BGIOSGA028568, BGIOSGA020860, BGIOSGA009465, BGIOSGA019647, BGIOSGA019495, BGIOSGA014742, BGIOSGA024996, BGIOSGA022222, BGIOSGA036457, BGIOSGA030768, BGIOSGA019715, BGIOSGA000060, BGIOSGA037067, BGIOSGA017079, BGIOSGA023283, BGIOSGA015821, BGIOSGA015940, BGIOSGA023657, BGIOSGA029470, BGIOSGA016578, BGIOSGA006732, BGIOSGA025845, BGIOSGA013906,
BGIOSGA031816, BGIOSGA036767, BGIOSGA004184, BGIOSGA028566, BGIOSGA012698, BGIOSGA032400, BGIOSGA031916, BGIOSGA016076, BGIOSGA012148, BGIOSGA023406, BGIOSGA030407, BGIOSGA016129, BGIOSGA030173, BGIOSGA037808, BGIOSGA022326, BGIOSGA009631, BGIOSGA023079, BGIOSGA015446, BGIOSGA033901, BGIOSGA010890, BGIOSGA007834, BGIOSGA033710, BGIOSGA002477, BGIOSGA032595, BGIOSGA039854,
BGIOSGA016708, BGIOSGA032048, BGIOSGA026198, BGIOSGA018005, BGIOSGA007519, BGIOSGA034295, BGIOSGA010980, BGIOSGA027275, BGIOSGA013596, BGIOSGA024372, BGIOSGA000615, BGIOSGA017379, BGIOSGA005208, BGIOSGA019352, BGIOSGA013781, BGIOSGA019700, BGIOSGA001609, BGIOSGA010638, BGIOSGA027076, BGIOSGA018966, BGIOSGA026661, BGIOSGA031466, BGIOSGA018298, BGIOSGA026664, BGIOSGA022820,
BGIOSGA034530, BGIOSGA030949, BGIOSGA033663, BGIOSGA006673, BGIOSGA017067, BGIOSGA034113, BGIOSGA037057, BGIOSGA031333, BGIOSGA014637, BGIOSGA009379, BGIOSGA007415, BGIOSGA031915, BGIOSGA004987, BGIOSGA000644, BGIOSGA035628, BGIOSGA029353, BGIOSGA007191, BGIOSGA023582, BGIOSGA033741, BGIOSGA039731, BGIOSGA001106, BGIOSGA020799, BGIOSGA025477, BGIOSGA026887, BGIOSGA019443,
BGIOSGA018364, BGIOSGA029039, BGIOSGA038890, BGIOSGA006034, BGIOSGA012388, BGIOSGA004639, BGIOSGA000546, BGIOSGA037511, BGIOSGA001968, BGIOSGA007498, BGIOSGA008327, BGIOSGA026962, BGIOSGA008997, BGIOSGA032106, BGIOSGA005651, BGIOSGA014072, BGIOSGA038536, BGIOSGA035101, BGIOSGA009195, BGIOSGA002682, BGIOSGA007418, BGIOSGA012770, BGIOSGA003700, BGIOSGA007227, BGIOSGA034180,
BGIOSGA018290, BGIOSGA018035, BGIOSGA015860, BGIOSGA018021, BGIOSGA038713, BGIOSGA000017, BGIOSGA035117, BGIOSGA018677, BGIOSGA031849, BGIOSGA031968, BGIOSGA018565, BGIOSGA029830, BGIOSGA035585, BGIOSGA000641, BGIOSGA016574, BGIOSGA020309, BGIOSGA024614, BGIOSGA002624, BGIOSGA021164, BGIOSGA022207, BGIOSGA038024, BGIOSGA030258, BGIOSGA031542, BGIOSGA034947, BGIOSGA001881,
BGIOSGA004168, BGIOSGA007222, BGIOSGA010611, BGIOSGA032823, BGIOSGA006452, BGIOSGA036073, BGIOSGA007406, BGIOSGA031032, BGIOSGA022713, BGIOSGA016719, BGIOSGA007208, BGIOSGA025335, BGIOSGA027422, BGIOSGA003455, BGIOSGA034420, BGIOSGA018233, BGIOSGA003727, BGIOSGA002305, BGIOSGA029124, BGIOSGA033359, BGIOSGA018124, BGIOSGA034668, BGIOSGA025024, BGIOSGA014074, BGIOSGA004445,
BGIOSGA013109, BGIOSGA016933, BGIOSGA007599, BGIOSGA034437, BGIOSGA021633, BGIOSGA013532, BGIOSGA003790, BGIOSGA025353, BGIOSGA009957, BGIOSGA004581, BGIOSGA010328, BGIOSGA030901, BGIOSGA005665, BGIOSGA032535, BGIOSGA005759, BGIOSGA001811, BGIOSGA014279, BGIOSGA004730, BGIOSGA007338, BGIOSGA024329, BGIOSGA014796, BGIOSGA008578, BGIOSGA031606, BGIOSGA030239, BGIOSGA039591,
BGIOSGA002904, BGIOSGA016055, BGIOSGA016140, BGIOSGA013028, BGIOSGA005537, BGIOSGA026754, BGIOSGA018762, BGIOSGA010093, BGIOSGA017340, BGIOSGA033187, BGIOSGA019645, BGIOSGA007818, BGIOSGA000233, BGIOSGA007540, BGIOSGA026561, BGIOSGA024938, BGIOSGA030543, BGIOSGA040064, BGIOSGA024461, BGIOSGA000051, BGIOSGA026020, BGIOSGA002229, BGIOSGA016767, BGIOSGA030515, BGIOSGA026041,
BGIOSGA019207, BGIOSGA006112, BGIOSGA022193, BGIOSGA005314, BGIOSGA038177, BGIOSGA030496, BGIOSGA034110, BGIOSGA012503, BGIOSGA006175, BGIOSGA034267, BGIOSGA022596, BGIOSGA030012, BGIOSGA026612, BGIOSGA018407, BGIOSGA033578, BGIOSGA012826, BGIOSGA017144, BGIOSGA030703, BGIOSGA014051, BGIOSGA015542, BGIOSGA026170, BGIOSGA034217, BGIOSGA031170, BGIOSGA004911, BGIOSGA022395,
BGIOSGA024496, BGIOSGA030603, BGIOSGA030037, BGIOSGA022485, BGIOSGA021893, BGIOSGA037757, BGIOSGA012700, BGIOSGA019052, BGIOSGA036114, BGIOSGA010149, BGIOSGA006872, BGIOSGA029463, BGIOSGA037127, BGIOSGA012846, BGIOSGA033858, BGIOSGA002928, BGIOSGA020994, BGIOSGA004148, BGIOSGA017995, BGIOSGA030213, BGIOSGA034762, BGIOSGA033168, BGIOSGA018627, BGIOSGA023921, BGIOSGA031009,
BGIOSGA003902, BGIOSGA026342, BGIOSGA020758, BGIOSGA027576, BGIOSGA037858, BGIOSGA036317, BGIOSGA025787, BGIOSGA040046, BGIOSGA001414, BGIOSGA003269, BGIOSGA023022, BGIOSGA020890, BGIOSGA023300, BGIOSGA027105, BGIOSGA034930, BGIOSGA026097, BGIOSGA012945, BGIOSGA031769, BGIOSGA027148, BGIOSGA001039, BGIOSGA014357, BGIOSGA031626, BGIOSGA010969, BGIOSGA037028, BGIOSGA024867,
BGIOSGA013991, BGIOSGA008495, BGIOSGA019754, BGIOSGA008207, BGIOSGA028747, BGIOSGA025790, BGIOSGA028406, BGIOSGA018878, BGIOSGA007640, BGIOSGA002825, BGIOSGA009976, BGIOSGA001900, BGIOSGA026921, BGIOSGA035738, BGIOSGA020360, BGIOSGA029803, BGIOSGA033493, BGIOSGA027276, BGIOSGA037154, BGIOSGA025223, BGIOSGA022035, BGIOSGA033454, BGIOSGA022340, BGIOSGA017582, BGIOSGA036424,
BGIOSGA030779, BGIOSGA014960, BGIOSGA023784, BGIOSGA034099, BGIOSGA006720, BGIOSGA024233, BGIOSGA002214, BGIOSGA012705, BGIOSGA033936, BGIOSGA020580, BGIOSGA034476, BGIOSGA019730, BGIOSGA024202, BGIOSGA018261, BGIOSGA030677, BGIOSGA033645, BGIOSGA008744, BGIOSGA022109, BGIOSGA037116, BGIOSGA013180, BGIOSGA009918, BGIOSGA023343, BGIOSGA024971, BGIOSGA034250, BGIOSGA021130,
BGIOSGA003198, BGIOSGA019597, BGIOSGA014703, BGIOSGA002238, BGIOSGA014428, BGIOSGA002381, BGIOSGA017849, BGIOSGA021964, BGIOSGA033346, BGIOSGA029223, BGIOSGA002951, BGIOSGA005363, BGIOSGA002160, BGIOSGA025680, BGIOSGA006850, BGIOSGA027060, BGIOSGA004080, BGIOSGA033426, BGIOSGA012692, BGIOSGA033305, BGIOSGA029202, BGIOSGA004802, BGIOSGA020086, BGIOSGA035680, BGIOSGA006205,
BGIOSGA011709, BGIOSGA019604, BGIOSGA000719, BGIOSGA014528, BGIOSGA028846, BGIOSGA026406, BGIOSGA024759, BGIOSGA019212, BGIOSGA031015, BGIOSGA019818, BGIOSGA036923, BGIOSGA005257, BGIOSGA007663, BGIOSGA010747, BGIOSGA009389, BGIOSGA022419, BGIOSGA016278, BGIOSGA027682, BGIOSGA025370, BGIOSGA037447, BGIOSGA030133, BGIOSGA021644, BGIOSGA020840, BGIOSGA015628, BGIOSGA003304,
BGIOSGA037109, BGIOSGA004043, BGIOSGA009418, BGIOSGA030589, BGIOSGA015015, BGIOSGA000166, BGIOSGA010789, BGIOSGA007183, BGIOSGA032371, BGIOSGA036487, BGIOSGA017623, BGIOSGA026808, BGIOSGA013914, BGIOSGA016053, BGIOSGA016112, BGIOSGA025331, BGIOSGA001293, BGIOSGA027247, BGIOSGA020139, BGIOSGA033987, BGIOSGA001244, BGIOSGA004018, BGIOSGA026575, BGIOSGA032620, BGIOSGA032543,
BGIOSGA007184, BGIOSGA028550, BGIOSGA024089, BGIOSGA026513, BGIOSGA037824, BGIOSGA028423, BGIOSGA013031, BGIOSGA000392, BGIOSGA029466, BGIOSGA014655, BGIOSGA007097, BGIOSGA031687, BGIOSGA008538, BGIOSGA023707, BGIOSGA025667, BGIOSGA023655, BGIOSGA013487, BGIOSGA020005, BGIOSGA026751, BGIOSGA020230, BGIOSGA024061, BGIOSGA034926, BGIOSGA001706, BGIOSGA013050, BGIOSGA029605,
BGIOSGA020192, BGIOSGA009419, BGIOSGA017782, BGIOSGA009593, BGIOSGA004233, BGIOSGA013521, BGIOSGA003337, BGIOSGA024375, BGIOSGA018974, BGIOSGA023084, BGIOSGA020973, BGIOSGA011775, BGIOSGA032300, BGIOSGA040507, BGIOSGA020608, BGIOSGA017223, BGIOSGA027256, BGIOSGA034592, BGIOSGA014179, BGIOSGA015371, BGIOSGA006329, BGIOSGA017166, BGIOSGA001907, BGIOSGA035308, BGIOSGA009054,
BGIOSGA025185, BGIOSGA015205, BGIOSGA006126, BGIOSGA032289, BGIOSGA017091, BGIOSGA009898, BGIOSGA034069, BGIOSGA014368, BGIOSGA005860, BGIOSGA000428, BGIOSGA026447, BGIOSGA040463, BGIOSGA023432, BGIOSGA039940, BGIOSGA035007, BGIOSGA035498, BGIOSGA040427, BGIOSGA026964, BGIOSGA002527, BGIOSGA001249, BGIOSGA032408, BGIOSGA018771, BGIOSGA032517, BGIOSGA010123, BGIOSGA037635,
BGIOSGA027999, BGIOSGA005741, BGIOSGA039215, BGIOSGA022513, BGIOSGA012415, BGIOSGA024126, BGIOSGA004801, BGIOSGA011270, BGIOSGA015060, BGIOSGA039266, BGIOSGA006777, BGIOSGA004479, BGIOSGA017697, BGIOSGA028622, BGIOSGA018660, BGIOSGA000201, BGIOSGA008551, BGIOSGA007050, BGIOSGA021504, BGIOSGA039235, BGIOSGA002667, BGIOSGA020485, BGIOSGA026973, BGIOSGA029884, BGIOSGA009196,
BGIOSGA025216, BGIOSGA002587, BGIOSGA000064, BGIOSGA007502, BGIOSGA008980, BGIOSGA030707, BGIOSGA031158, BGIOSGA015374, BGIOSGA034562, BGIOSGA024254, BGIOSGA001980, BGIOSGA010361, BGIOSGA005544, BGIOSGA009881, BGIOSGA011634, BGIOSGA008529, BGIOSGA003252, BGIOSGA031128, BGIOSGA028331, BGIOSGA015047, BGIOSGA023977, BGIOSGA022432, BGIOSGA028990, BGIOSGA014191, BGIOSGA034509,
BGIOSGA008740, BGIOSGA012562, BGIOSGA030796, BGIOSGA027959, BGIOSGA003674, BGIOSGA027082, BGIOSGA006263, BGIOSGA021049, BGIOSGA009468, BGIOSGA016464, BGIOSGA021794, BGIOSGA020043, BGIOSGA000818, BGIOSGA002641, BGIOSGA027625, BGIOSGA030192, BGIOSGA015309, BGIOSGA025433, BGIOSGA001893, BGIOSGA010745, BGIOSGA014545, BGIOSGA015954, BGIOSGA021628, BGIOSGA017322, BGIOSGA015775,
BGIOSGA009462, BGIOSGA034137, BGIOSGA029584, BGIOSGA003765, BGIOSGA030305, BGIOSGA013498, BGIOSGA024535, BGIOSGA036884, BGIOSGA010137, BGIOSGA013825, BGIOSGA021604, BGIOSGA002755, BGIOSGA000976, BGIOSGA010716, BGIOSGA036535, BGIOSGA012862, BGIOSGA000697, BGIOSGA015191, BGIOSGA003456, BGIOSGA016993, BGIOSGA015603, BGIOSGA001960, BGIOSGA011028, BGIOSGA034828, BGIOSGA024441,
BGIOSGA028830, BGIOSGA030389, BGIOSGA022704, BGIOSGA031426, BGIOSGA026534, BGIOSGA018176, BGIOSGA028585, BGIOSGA004406, BGIOSGA020335, BGIOSGA015648, BGIOSGA037243, BGIOSGA021899, BGIOSGA033440, BGIOSGA026156, BGIOSGA008100, BGIOSGA018492, BGIOSGA038863, BGIOSGA026708, BGIOSGA017124, BGIOSGA007609, BGIOSGA037872, BGIOSGA032877, BGIOSGA016052, BGIOSGA023376, BGIOSGA009905,
BGIOSGA027417, BGIOSGA019870, BGIOSGA020313, BGIOSGA038283, BGIOSGA014446, BGIOSGA025773, BGIOSGA028424, BGIOSGA017393, BGIOSGA026290, BGIOSGA024340, BGIOSGA038274, BGIOSGA003257, BGIOSGA008230, BGIOSGA034055, BGIOSGA017899, BGIOSGA005068, BGIOSGA024924, BGIOSGA030969, BGIOSGA009958, BGIOSGA012604, BGIOSGA032164, BGIOSGA028857, BGIOSGA012597, BGIOSGA025966, BGIOSGA001353,
BGIOSGA033451, BGIOSGA008187, BGIOSGA012457, BGIOSGA023550, BGIOSGA005655, BGIOSGA021880, BGIOSGA037886, BGIOSGA038250, BGIOSGA034819, BGIOSGA004687, BGIOSGA008264, BGIOSGA009284, BGIOSGA037979, BGIOSGA008229, BGIOSGA008070, BGIOSGA022707, BGIOSGA002171, BGIOSGA009018, BGIOSGA008841, BGIOSGA018909, BGIOSGA016390, BGIOSGA033203, BGIOSGA014675, BGIOSGA014133, BGIOSGA035897,
BGIOSGA002642, BGIOSGA033842, BGIOSGA009488, BGIOSGA022716, BGIOSGA026247, BGIOSGA014723, BGIOSGA002775, BGIOSGA014518, BGIOSGA012351, BGIOSGA007224, BGIOSGA020638, BGIOSGA029094, BGIOSGA006465, BGIOSGA002256, BGIOSGA012471, BGIOSGA026271, BGIOSGA015935, BGIOSGA003022, BGIOSGA031067, BGIOSGA015796, BGIOSGA024779, BGIOSGA010596, BGIOSGA027011, BGIOSGA022604, BGIOSGA018567,
BGIOSGA008299, BGIOSGA036075, BGIOSGA023663, BGIOSGA029752, BGIOSGA022413, BGIOSGA015232, BGIOSGA011516, BGIOSGA033409, BGIOSGA035678, BGIOSGA023448, BGIOSGA000660, BGIOSGA018879, BGIOSGA030708, BGIOSGA028281, BGIOSGA018082, BGIOSGA037701, BGIOSGA019877, BGIOSGA010679, BGIOSGA031995, BGIOSGA008185, BGIOSGA004924, BGIOSGA012077, BGIOSGA004135, BGIOSGA024392, BGIOSGA017025,
BGIOSGA024186, BGIOSGA020156, BGIOSGA026490, BGIOSGA035863, BGIOSGA027343, BGIOSGA004060, BGIOSGA004891, BGIOSGA028611, BGIOSGA035005, BGIOSGA006373, BGIOSGA030001, BGIOSGA022111, BGIOSGA024741, BGIOSGA019073, BGIOSGA006259, BGIOSGA018162, BGIOSGA018733, BGIOSGA029300, BGIOSGA022675, BGIOSGA001858, BGIOSGA015153, BGIOSGA006357, BGIOSGA010801, BGIOSGA003004, BGIOSGA027003,
BGIOSGA021327, BGIOSGA023368, BGIOSGA004567, BGIOSGA035727, BGIOSGA012889, BGIOSGA012728, BGIOSGA005255, BGIOSGA021527, BGIOSGA008121, BGIOSGA016948, BGIOSGA011581, BGIOSGA013355, BGIOSGA030811, BGIOSGA007258, BGIOSGA033770, BGIOSGA010870, BGIOSGA031996, BGIOSGA016437, BGIOSGA029535, BGIOSGA007571, BGIOSGA020169, BGIOSGA035979, BGIOSGA029883, BGIOSGA027080, BGIOSGA020926,
BGIOSGA018194, BGIOSGA029822, BGIOSGA029062, BGIOSGA025217, BGIOSGA017132, BGIOSGA018433, BGIOSGA010584, BGIOSGA033185, BGIOSGA009642, BGIOSGA034914, BGIOSGA027912, BGIOSGA012353, BGIOSGA019941, BGIOSGA032219, BGIOSGA006501, BGIOSGA022608, BGIOSGA015068, BGIOSGA018653, BGIOSGA005577, BGIOSGA031660, BGIOSGA027558, BGIOSGA029559, BGIOSGA002956, BGIOSGA026354, BGIOSGA030767,
BGIOSGA022927, BGIOSGA025596, BGIOSGA022322, BGIOSGA023883, BGIOSGA025445, BGIOSGA007556, BGIOSGA006376, BGIOSGA013857, BGIOSGA016109, BGIOSGA006833, BGIOSGA028479, BGIOSGA024062, BGIOSGA003123, BGIOSGA003223, BGIOSGA035479, BGIOSGA029902, BGIOSGA037218, BGIOSGA031617, BGIOSGA022246, BGIOSGA009097, BGIOSGA030155, BGIOSGA031881, BGIOSGA025020, BGIOSGA021930, BGIOSGA036411,
BGIOSGA017178, BGIOSGA036033, BGIOSGA030131, BGIOSGA011320, BGIOSGA000334, BGIOSGA024577, BGIOSGA023311, BGIOSGA026045, BGIOSGA024990, BGIOSGA023423, BGIOSGA031852, BGIOSGA016399, BGIOSGA001428, BGIOSGA010818, BGIOSGA036917, BGIOSGA033452, BGIOSGA025799, BGIOSGA019988, BGIOSGA037594, BGIOSGA013421, BGIOSGA001435, BGIOSGA016663, BGIOSGA033438, BGIOSGA040531, BGIOSGA036439,
BGIOSGA021856, BGIOSGA028086, BGIOSGA025812, BGIOSGA016350, BGIOSGA004249, BGIOSGA018862, BGIOSGA026643, BGIOSGA026431, BGIOSGA002111, BGIOSGA031680, BGIOSGA023278, BGIOSGA019643, BGIOSGA028285, BGIOSGA016588, BGIOSGA014268, BGIOSGA021321, BGIOSGA038100, BGIOSGA030362, BGIOSGA018691, BGIOSGA009546, BGIOSGA020377, BGIOSGA034065, BGIOSGA024772, BGIOSGA022622, BGIOSGA002762,
BGIOSGA024094, BGIOSGA023754, BGIOSGA006987, BGIOSGA013896, BGIOSGA010585, BGIOSGA000214, BGIOSGA023498, BGIOSGA033309, BGIOSGA006765, BGIOSGA037837, BGIOSGA009970, BGIOSGA004901, BGIOSGA005540, BGIOSGA032970, BGIOSGA002228, BGIOSGA016743, BGIOSGA011649, BGIOSGA036525, BGIOSGA027698, BGIOSGA011544, BGIOSGA016422, BGIOSGA027175, BGIOSGA018794, BGIOSGA016800, BGIOSGA032183,
BGIOSGA002052, BGIOSGA003136, BGIOSGA027717, BGIOSGA033732, BGIOSGA010949, BGIOSGA032995, BGIOSGA037210, BGIOSGA015292, BGIOSGA030100, BGIOSGA024413, BGIOSGA028607, BGIOSGA001547, BGIOSGA004185, BGIOSGA001642, BGIOSGA034383, BGIOSGA039417, BGIOSGA001975, BGIOSGA011835, BGIOSGA031678, BGIOSGA007636, BGIOSGA024004, BGIOSGA014776, BGIOSGA022370, BGIOSGA034229, BGIOSGA021916,
BGIOSGA012933, BGIOSGA018575, BGIOSGA001228, BGIOSGA021753, BGIOSGA036703, BGIOSGA006576, BGIOSGA036830, BGIOSGA034951, BGIOSGA010602, BGIOSGA032095, BGIOSGA031076, BGIOSGA038932, BGIOSGA022356, BGIOSGA018040, BGIOSGA012436, BGIOSGA030359, BGIOSGA025793, BGIOSGA025176, BGIOSGA029125, BGIOSGA026221, BGIOSGA032116, BGIOSGA009798, BGIOSGA006541, BGIOSGA031353, BGIOSGA016992,
BGIOSGA022449, BGIOSGA012324, BGIOSGA023887, BGIOSGA014358, BGIOSGA028701, BGIOSGA010772, BGIOSGA001491, BGIOSGA038099, BGIOSGA024050, BGIOSGA025868, BGIOSGA029282, BGIOSGA040506, BGIOSGA014410, BGIOSGA010171, BGIOSGA004685, BGIOSGA028916, BGIOSGA019419, BGIOSGA027691, BGIOSGA004654, BGIOSGA002501, BGIOSGA015983, BGIOSGA003969, BGIOSGA028954, BGIOSGA029598, BGIOSGA033046,
BGIOSGA007920, BGIOSGA015497, BGIOSGA020000, BGIOSGA006844, BGIOSGA024982, BGIOSGA003617, BGIOSGA028775, BGIOSGA038246, BGIOSGA008583, BGIOSGA015818, BGIOSGA000555, BGIOSGA009729, BGIOSGA003167, BGIOSGA017430, BGIOSGA021882, BGIOSGA004789, BGIOSGA004367, BGIOSGA009640, BGIOSGA017418, BGIOSGA017125, BGIOSGA028576, BGIOSGA016740, BGIOSGA034002, BGIOSGA007225, BGIOSGA031746,
BGIOSGA002007, BGIOSGA033040, BGIOSGA004986, BGIOSGA012834, BGIOSGA011741, BGIOSGA012782, BGIOSGA025139, BGIOSGA020070, BGIOSGA032643, BGIOSGA011839, BGIOSGA001133, BGIOSGA012719, BGIOSGA021312, BGIOSGA011929, BGIOSGA008308, BGIOSGA016986, BGIOSGA020002, BGIOSGA033430, BGIOSGA019137, BGIOSGA005902, BGIOSGA022560, BGIOSGA012009, BGIOSGA016961, BGIOSGA036622, BGIOSGA022741,
BGIOSGA030317, BGIOSGA007102, BGIOSGA003925, BGIOSGA037984, BGIOSGA035701, BGIOSGA031906, BGIOSGA029044, BGIOSGA026567, BGIOSGA035202, BGIOSGA033955, BGIOSGA005689, BGIOSGA015531, BGIOSGA028862, BGIOSGA033500, BGIOSGA030600, BGIOSGA021415, BGIOSGA023869, BGIOSGA025880, BGIOSGA016592, BGIOSGA025240, BGIOSGA003168, BGIOSGA038852, BGIOSGA009655, BGIOSGA036905, BGIOSGA035707,
BGIOSGA030014, BGIOSGA029133, BGIOSGA031356, BGIOSGA013723, BGIOSGA011306, BGIOSGA021368, BGIOSGA039272, BGIOSGA002711, BGIOSGA014365, BGIOSGA016787, BGIOSGA035977, BGIOSGA029204, BGIOSGA000247, BGIOSGA011612, BGIOSGA023763, BGIOSGA038478, BGIOSGA028769, BGIOSGA005071, BGIOSGA009199, BGIOSGA035600, BGIOSGA013279, BGIOSGA005745, BGIOSGA014882, BGIOSGA021017, BGIOSGA036109,
BGIOSGA016821, BGIOSGA027178, BGIOSGA030467, BGIOSGA036435, BGIOSGA037001, BGIOSGA037536, BGIOSGA038409, BGIOSGA031927, BGIOSGA015820, BGIOSGA018506, BGIOSGA028346, BGIOSGA025446, BGIOSGA036968, BGIOSGA025521, BGIOSGA014208, BGIOSGA001739, BGIOSGA034164, BGIOSGA035250, BGIOSGA025600, BGIOSGA031589, BGIOSGA027363, BGIOSGA024346, BGIOSGA003224, BGIOSGA034551, BGIOSGA021647,
BGIOSGA010472, BGIOSGA033864, BGIOSGA011280, BGIOSGA010777, BGIOSGA026537, BGIOSGA019300, BGIOSGA016645, BGIOSGA003202, BGIOSGA002349, BGIOSGA022817, BGIOSGA034690, BGIOSGA000407, BGIOSGA018141, BGIOSGA003941, BGIOSGA012160, BGIOSGA006979, BGIOSGA030476, BGIOSGA006879, BGIOSGA034316, BGIOSGA012773, BGIOSGA013108, BGIOSGA005072, BGIOSGA009030, BGIOSGA009098, BGIOSGA007628,
BGIOSGA001890, BGIOSGA022951, BGIOSGA014715, BGIOSGA027896, BGIOSGA004974, BGIOSGA011542, BGIOSGA008092, BGIOSGA011080, BGIOSGA005212, BGIOSGA022377, BGIOSGA027010, BGIOSGA014743, BGIOSGA006519, BGIOSGA006978, BGIOSGA011036, BGIOSGA007446, BGIOSGA019027, BGIOSGA010230, BGIOSGA008339, BGIOSGA012573, BGIOSGA000813, BGIOSGA022490, BGIOSGA036099, BGIOSGA023363, BGIOSGA036883,
BGIOSGA010494, BGIOSGA013154, BGIOSGA017476, BGIOSGA038237, BGIOSGA036751, BGIOSGA037185, BGIOSGA014374, BGIOSGA039531, BGIOSGA016710, BGIOSGA012969, BGIOSGA012730, BGIOSGA029961, BGIOSGA014029, BGIOSGA036438, BGIOSGA003829, BGIOSGA036324, BGIOSGA014512, BGIOSGA000909, BGIOSGA003415, BGIOSGA017718, BGIOSGA026127, BGIOSGA033906, BGIOSGA010170, BGIOSGA000811, BGIOSGA009645,
BGIOSGA036007, BGIOSGA012189, BGIOSGA021705, BGIOSGA019269, BGIOSGA014774, BGIOSGA036540, BGIOSGA020315, BGIOSGA019074, BGIOSGA030249, BGIOSGA020719, BGIOSGA001608, BGIOSGA030200, BGIOSGA003290, BGIOSGA011236, BGIOSGA018152, BGIOSGA019190, BGIOSGA019233, BGIOSGA006063, BGIOSGA017453, BGIOSGA005278, BGIOSGA010127, BGIOSGA013294, BGIOSGA007517, BGIOSGA036867, BGIOSGA017594,
BGIOSGA021774, BGIOSGA031701, BGIOSGA026931, BGIOSGA018712, BGIOSGA030111, BGIOSGA000585, BGIOSGA020323, BGIOSGA022745, BGIOSGA022635, BGIOSGA029994, BGIOSGA001898, BGIOSGA032702, BGIOSGA003393, BGIOSGA012594, BGIOSGA013435, BGIOSGA015081, BGIOSGA008072, BGIOSGA036601, BGIOSGA013830, BGIOSGA036873, BGIOSGA032562, BGIOSGA013746, BGIOSGA040586, BGIOSGA014673, BGIOSGA005857,
BGIOSGA020957, BGIOSGA013585, BGIOSGA004161, BGIOSGA039404, BGIOSGA004989, BGIOSGA016371, BGIOSGA038751, BGIOSGA017330, BGIOSGA014412, BGIOSGA009032, BGIOSGA021517, BGIOSGA020647, BGIOSGA011437, BGIOSGA004169, BGIOSGA035541, BGIOSGA024406, BGIOSGA007562, BGIOSGA009009, BGIOSGA015806, BGIOSGA001250, BGIOSGA029380, BGIOSGA021383, BGIOSGA033653, BGIOSGA030973, BGIOSGA039136,
BGIOSGA023846, BGIOSGA023740, BGIOSGA036761, BGIOSGA024575, BGIOSGA015619, BGIOSGA038361, BGIOSGA038047, BGIOSGA022991, BGIOSGA018537, BGIOSGA030347, BGIOSGA016653, BGIOSGA002041, BGIOSGA015297, BGIOSGA019551, BGIOSGA019163, BGIOSGA010853, BGIOSGA006092, BGIOSGA013776, BGIOSGA006298, BGIOSGA014975, BGIOSGA000352, BGIOSGA038083, BGIOSGA026532, BGIOSGA016699, BGIOSGA012566,
BGIOSGA021521, BGIOSGA027236, BGIOSGA036658, BGIOSGA002068, BGIOSGA038822, BGIOSGA017496, BGIOSGA032684, BGIOSGA021448, BGIOSGA010015, BGIOSGA018201, BGIOSGA018782, BGIOSGA036166, BGIOSGA030417, BGIOSGA029644, BGIOSGA031173, BGIOSGA004396, BGIOSGA029503, BGIOSGA031396, BGIOSGA035221, BGIOSGA011460, BGIOSGA014807, BGIOSGA012104, BGIOSGA023616, BGIOSGA037266, BGIOSGA020098,
BGIOSGA002885, BGIOSGA034748, BGIOSGA007247, BGIOSGA039187, BGIOSGA012470, BGIOSGA007012, BGIOSGA018696, BGIOSGA007844, BGIOSGA023208, BGIOSGA000541, BGIOSGA003918, BGIOSGA006991, BGIOSGA012988, BGIOSGA024894, BGIOSGA014439, BGIOSGA031390, BGIOSGA023466, BGIOSGA038003, BGIOSGA009695, BGIOSGA014846, BGIOSGA002000, BGIOSGA033437, BGIOSGA034977, BGIOSGA009592, BGIOSGA029271
